Organism: Calamus simplicifolius
Source: MapMan bin assignment (PLAZA 5.0)

Genes assigned to this bin (2):
- CALSI_Maker00001159
- CALSI_Maker00009972

MapMan bin: Lipid metabolism > sphingolipid biosynthesis > delta-4 sphingolipid desaturase (DSD)
Identifier: 5.4.5
Parent bin: Lipid metabolism > sphingolipid biosynthesis
